# Protein biosynthesis > ribosome biogenesis > large ribosomal subunit (LSU) > LSU processome > pre-60S ribosomal subunit nuclear assembly > regulatory GTPase (NOG1)

Organism: Triticum aestivum
Source: MapMan bin assignment (PLAZA 5.0)

Genes assigned to this bin (8):
- LOC123095678 (nucleolar GTP-binding protein 1)
- LOC123102097 (nucleolar GTP-binding protein 1-like)
- LOC123119279 (nucleolar GTP-binding protein 1)
- LOC123158655 (nucleolar GTP-binding protein 1)
- TraesCS5A03G0812000
- TraesCS5B03G0841500
- TraesCS7A03G0377300
- TraesCS7D03G0361800

Identifier: 17.1.2.2.1.14
Parent bin: Protein biosynthesis > ribosome biogenesis > large ribosomal subunit (LSU) > LSU processome > pre-60S ribosomal subunit nuclear assembly
